Mapkapk2
Organism: Rattus norvegicus (translated from human by orthology)
Evidence: text mining, prediction, high-throughput screens or automatic expansion of pathway diagrams; not curated as such by hand
Identifier: A0A8I5Y100

Text-mined or predicted regulation:
- A6HND0 acts on Mapkapk2 [Sparser; PMID 34516752]
- A6IVN4 acts on Mapkapk2 [REACH; PMID 26184564]
- Cdk1 (Cyclin-dependent kinase 1) acts on Mapkapk2 [NetworKIN; PMID 17570479]
- Cdk2 acts on Mapkapk2 [NetworKIN; PMID 17570479]
- Gsk3b acts on Mapkapk2 [NetworKIN; PMID 17570479]
- Pa2g4 (Proliferation-associated protein 2G4) acts on Mapkapk2 [REACH; PMID 8846784]
- A6KCI3 induces transcription of Mapkapk2 [ExTRI, ReMap, DoRothEA confidence D; PMID 8887554]
- Neurod1 (Neurogenic differentiation factor 1) induces transcription of Mapkapk2 [ExTRI; PMID 10781029]
- Transcription factors without a cited paper, each regulates transcription of Mapkapk2: A0A0G2JXN7, A0A8I6AKC1, A6HIJ2, A6IHA5, Crem, E2f5, Ebf1, Ikzf1, Mef2c, Nr2c2, Nr2f2, Q6MG87, Smad1, Tfap2a, Zfp644 [ReMap, DoRothEA confidence D]; A0A8I5ZMQ8, Egr1, Esr1, Ets1, Foxa1, Gata2, Gata3, Hnf4a, Prdm14, Tfap2c [PAZAR, DoRothEA confidence D]; E2f4 [ARACNe-GTEx, PAZAR, DoRothEA confidence D]; Spi1 [ENCODE-proximal, PAZAR, ReMap, DoRothEA confidence B]